Peptide metabolism in Dolosigranulum pigrum ATCC 51524
Subsystem of AGORA2 Dolosigranulum pigrum ATCC 51524, a genome-scale metabolic model of Dolosigranulum pigrum ATCC 51524, version 2.01. It holds 18 reactions and 2 genes.

- L-alanyl-L-aspartate + H2O <=> L-alanine + L-aspartate in the cytosol. Hydrolysis of L-alanyl-L-aspartate (EC 3.4.11.23), encoded by HMPREF9703_RS06075 or HMPREF9703_RS04685.
- L-alanyl-L-glutamine + H2O <=> L-alanine + L-glutamine in the cytosol. Hydrolysis of L-alanyl-L-glutamine (EC 3.4.11.23), encoded by HMPREF9703_RS06075 or HMPREF9703_RS04685.
- L-alanyl-L-glutamate + H2O <=> L-alanine + L-glutamate in the cytosol. Hydrolysis of L-alanyl-L-glutamate (EC 3.4.11.23), encoded by HMPREF9703_RS06075 or HMPREF9703_RS04685.
- L-alanylglycine + H2O <=> L-alanine + Glycine in the cytosol. Hydrolysis of L-alanylglycine (EC 3.4.11.23), encoded by HMPREF9703_RS06075 or HMPREF9703_RS04685.
- L-alanyl-L-histidine + H2O <=> L-alanine + L-histidine in the cytosol. Hydrolysis of L-alanyl-L-histidine (EC 3.4.11.23), encoded by HMPREF9703_RS06075 or HMPREF9703_RS04685.
- L-alanyl-L-leucine + H2O <=> L-alanine + L-leucine in the cytosol. Hydrolysis of L-alanyl-L-leucine (EC 3.4.11.23), encoded by HMPREF9703_RS06075 or HMPREF9703_RS04685.
- L-alanyl-L-threonine + H2O <=> L-alanine + L-threonine in the cytosol. Hydrolysis of L-alanyl-L-threonine (EC 3.4.11.23), encoded by HMPREF9703_RS06075 or HMPREF9703_RS04685.
- H2O + L-methionyl-L-alanine <=> L-alanine + L-methionine in the cytosol. Hydrolysis of L-methionyl-L-alanine (EC 3.4.11.23), encoded by HMPREF9703_RS06075 or HMPREF9703_RS04685.
- Glycyl-L-methionine + H2O <=> Glycine + L-methionine in the cytosol. Hydrolysis of Glycyl-L-methionine (EC 3.4.11.23), encoded by HMPREF9703_RS06075 or HMPREF9703_RS04685.
- Glycyl-L-asparagine + H2O <=> L-asparagine + Glycine in the cytosol. Hydrolysis of Glycyl-L-asparagine (EC 3.4.11.23), encoded by HMPREF9703_RS06075 or HMPREF9703_RS04685.
- Glycyl-L-aspartate + H2O <=> L-aspartate + Glycine in the cytosol. Hydrolysis of Glycyl-L-aspartate (EC 3.4.11.23), encoded by HMPREF9703_RS06075 or HMPREF9703_RS04685.
- Glycyl-L-glutamine + H2O <=> L-glutamine + Glycine in the cytosol. Hydrolysis of Glycyl-L-glutamine (EC 3.4.11.23), encoded by HMPREF9703_RS06075 or HMPREF9703_RS04685.
- Glycyl-L-glutamate + H2O <=> L-glutamate + Glycine in the cytosol. Hydrolysis of Glycyl-L-glutamate (EC 3.4.11.23), encoded by HMPREF9703_RS06075 or HMPREF9703_RS04685.
- Glycylleucine + H2O <=> Glycine + L-leucine in the cytosol. Hydrolysis of Glycylleucine (EC 3.4.11.2), encoded by HMPREF9703_RS06075 or HMPREF9703_RS04685.
- Glycylphenylalanine + H2O <=> Glycine + L-phenylalanine in the cytosol. Hydrolysis of Glycylphenylalanine (EC 3.4.11.2), encoded by HMPREF9703_RS06075 or HMPREF9703_RS04685.
- Glycylproline + H2O <=> Glycine + L-proline in the cytosol. Hydrolysis of Prolylglycine (EC 3.4.13.18), encoded by HMPREF9703_RS06075 or HMPREF9703_RS04685.
- Glycyl-L-tyrosine + H2O <=> Glycine + L-tyrosine in the cytosol. Hydrolysis of Glycyl-L-tyrosine (EC 3.4.11.23), encoded by HMPREF9703_RS06075 or HMPREF9703_RS04685.
- Gly-Cys + H2O => L-cysteine + Glycine in the cytosol. Gly-Cys aminopeptidase, encoded by HMPREF9703_RS06075 or HMPREF9703_RS04685.

Genes: HMPREF9703_RS06075, HMPREF9703_RS04685